1,6-anhydro-N-acetylmuramate degradation in Zhongshania antarctica

Class: Amino-sugar metabolism. Proteins placed by automatic annotation (unreviewed entries).

Member: anhydro-N-acetylmuramic acid kinase (EC 2.7.1.170). Genes: anmK (HNQ57_001879, A0A840R5E5)
  1,6-anhydro-N-acetyl-beta-muramate + ATP + H2O = N-acetyl-D-muramate 6-phosphate + ADP + H(+) [RHEA:24952]
